Pathway: Ribosome biogenesis in eukaryotes - Streptomyces fradiae
KEGG pathway sfb03008
Organism: Streptomyces fradiae (Prokaryotes > Bacteria > Actinomycetota > Streptomyces)
The steps and any description are KEGG's general ones. This genome's genes are matched to them by orthology.
Only part of this genome's gene assignments is listed here.
Class: Genetic Information Processing > Translation

Genes:
CP974_22320: ribonuclease III [K03685; EC 3.1.26.3]
